# Selenocompound metabolism - Halarcobacter anaerophilus
KEGG pathway aana00450
Organism: Halarcobacter anaerophilus (Prokaryotes > Bacteria > Campylobacterota > Halarcobacter)
Derived from the reference map by orthology, which does not show that the pathway is active here.
Class: Metabolism > Metabolism of other amino acids

[Reactions]
  L-Selenocysteine => L-Alanine + Hydrogen selenide. L-Selenocysteine + Reduced acceptor <=> Hydrogen selenide + L-Alanine + Acceptor (R03599, EC 4.4.1.16). Catalysed by cysteine desulfurase / selenocysteine lyase: sufS (AANAER_0827).
  Selenate => Adenylyl selenate. ATP + Selenate <=> Diphosphate + Adenylyl selenate (R04929, EC 2.7.7.4). Catalysed by sulfate adenylyltransferase subunit 1: cysN (AANAER_2942); sulfate adenylyltransferase subunit 2: cysD (AANAER_2941).
  L-Selenocysteine => L-Selenocystathionine. O-Phosphorylhomoserine + L-Selenocysteine <=> L-Selenocystathionine + Orthophosphate (R04944, EC 2.5.1.48). Catalysed by cystathionine gamma-synthase: AANAER_0815.
  L-Selenocystathionine => Selenohomocysteine. L-Selenocystathionine + H2O <=> Selenohomocysteine + Ammonia + Pyruvate (R04941, EC 4.4.1.13). Catalysed by cysteine-S-conjugate beta-lyase: metC (AANAER_0816); cysteine-S-conjugate beta-lyase: AANAER_1388, AANAER_2123, AANAER_2528.
  Selenohomocysteine => L-Selenomethionine. Selenohomocysteine + 5-Methyltetrahydropteroyltri-L-glutamate <=> L-Selenomethionine + Tetrahydropteroyltri-L-glutamate (R09365, EC 2.1.1.13, 2.1.1.14). Catalysed by 5-methyltetrahydrofolate--homocysteine methyltransferase: metH (AANAER_0251); 5-methyltetrahydropteroyltriglutamate--homocysteine methyltransferase: metE (AANAER_0464).
  L-Selenomethionine => Selenomethionyl-tRNA(Met). ATP + L-Selenomethionine + tRNA(Met) <=> AMP + Diphosphate + Selenomethionyl-tRNA(Met) (R04773, EC 6.1.1.10). Catalysed by methionyl-tRNA synthetase: metS (AANAER_1545).
  L-Selenocysteine => L-Selenocystathionine. O-Succinyl-L-homoserine + L-Selenocysteine <=> L-Selenocystathionine + Succinate (R04946, EC 2.5.1.48). Catalysed by cystathionine gamma-synthase: AANAER_0815.
  Selenite => Hydrogen selenide. Hydrogen selenide + 3 NADP+ + 3 H2O <=> Selenite + 3 NADPH + 5 H+ (R03596, EC 1.8.1.9). Catalysed by thioredoxin reductase (NADPH): AANAER_0014, trxB (AANAER_0397), AANAER_0723.
  Methylselenic acid => Methaneselenol. 2 NADPH + 2 H+ + Methylselenic acid <=> 2 NADP+ + 2 H2O + Methaneselenol (R09372, EC 1.8.1.9). Catalysed by thioredoxin reductase (NADPH): AANAER_0014, trxB, AANAER_0723.
